Pyrimidine salvage in Hyphococcus flavus MCCC 1K03223

Genome GCF_028748065.1 (Alphaproteobacteria); 7 of 11 orthologous groups present.

- Cdd, Cytidine deaminase (COG0295; EC 3.5.4.5): PUV54_RS09395 (WP_274491968.1, 133 aa)
  (1) cytidine + H2O + H(+) = uridine + NH4(+). (2) 2'-deoxycytidine + H2O + H(+) = 2'-deoxyuridine + NH4(+)
- SsnA, Cytosine deaminase (COG0402; EC 3.5.4.1): PUV54_RS09125 (WP_274491912.1, 455 aa)
  cytosine + H2O + H(+) = uracil + NH4(+)
- Upp, Uracil phosphoribosyltransferase (COG0035; EC 2.4.2.9): PUV54_RS12945 (WP_274495227.1, 211 aa)
  UMP + diphosphate = 5-phospho-alpha-D-ribose 1-diphosphate + uracil
- DeoA, Thymidine phosphorylase (COG0213; EC 2.4.2.4): PUV54_RS09400 (WP_274491969.1, 438 aa)
  thymidine + phosphate = 2-deoxy-alpha-D-ribose 1-phosphate + thymine
- NrdB, Ribonucleotide reductase beta subunit (COG0208; EC 1.17.4.1): PUV54_RS04535 (WP_274494383.1, 347 aa)
  a 2'-deoxyribonucleoside 5'-diphosphate + [thioredoxin]-disulfide + H2O = a ribonucleoside 5'-diphosphate + [thioredoxin]-dithiol
- NrdA, Ribonucleotide reductase alpha subunit (COG0209; EC 1.17.4.1): PUV54_RS02335 (WP_274493911.1, 1245 aa), PUV54_RS08755 (WP_274491833.1, 614 aa)
  a 2'-deoxyribonucleoside 5'-diphosphate + [thioredoxin]-disulfide + H2O = a ribonucleoside 5'-diphosphate + [thioredoxin]-dithiol
- Tdk, Thymidine kinase (COG1435; EC 2.7.1.21): PUV54_RS08620 (WP_274491805.1, 194 aa)
  thymidine + ATP = dTMP + ADP + H(+)
Not found in this genome: PyrR (COG2065), Udk (COG0572), Udp (COG2820), URH1 (COG1957)
